Enterococcus hirae S2-7

Carbohydrate-active enzymes of this genome, by CAZy family (locus or protein name [GenBank protein]).
Taxonomy ID: 1354
Lineage: cellular organisms; Bacteria; Bacillati; Bacillota; Bacilli; Lactobacillales; Enterococcaceae; Enterococcus
Glycoside Hydrolases (GH) in 44 proteins; GlycosylTransferases (GT) in 33 proteins; Polysaccharide Lyases (PL) in 1 proteins; Carbohydrate Esterases (CE) in 2 proteins; Auxiliary Activitys (AA) in 3 proteins; Carbohydrate-Binding Modules (CBM) in 13 proteins

GH1
  LQ051_12370 [UQR36564.1]
  LQ051_06020 [UQR37735.1]
  LQ051_02990 [UQR37185.1]
  LQ051_04630 [UQR37476.1]
  LQ051_05780 [UQR37691.1]
  LQ051_05215 (fragment) [UQR37805.1]
  LQ051_11220 [UQR36375.1]
  LQ051_08755 [UQR35923.1]
  LQ051_10255 [UQR36198.1]
  LQ051_02920 [UQR37173.1]
GH2
  LQ051_05705 [UQR37678.1]
GH3
  LQ051_05765 [UQR37688.1]
GH4
  LQ051_08760 [UQR35924.1]
GH13
  LQ051_11430 [UQR36414.1]
  LQ051_01485 (TreC) [UQR36922.1]
  LQ051_06585 [UQR35532.1]
GH18+CBM12
  LQ051_10025 [UQR36154.1]
  LQ051_04090 [UQR37394.1]
GH20
  LQ051_05185 [UQR37581.1]
GH23
  LQ051_04800 [UQR37509.1]
GH25
  LQ051_11590 [UQR36444.1]
  LQ051_03940 [UQR37365.1]
GH29
  LQ051_05175 (fragment) [UQR37579.1]
  LQ051_02000 [UQR37015.1]
GH32
  LQ051_04925 [UQR37531.1]
GH35
  LQ051_02805 [UQR37153.1]
GH36
  LQ051_05700 [UQR37677.1]
GH38
  LQ051_10910 [UQR36322.1]
GH65
  LQ051_01350 [UQR36895.1]
GH73
  LQ051_01460 [UQR36917.1]
  LQ051_07635 [UQR35726.1]
GH73+CBM50
  LQ051_07025 [UQR35611.1]
GH73+CBM50+CBM50+CBM50+CBM50+CBM50+CBM50
  LQ051_11710 [UQR36465.1]
GH78
  LQ051_01705 [UQR36959.1]
  LQ051_01685 [UQR36955.1]
GH85+CBM32
  LQ051_09595 [UQR36078.1]
GH92
  LQ051_10925 [UQR36325.1]
GH123
  LQ051_05790 [UQR37693.1]
GH125
  LQ051_10915 [UQR36323.1]
GH170
  LQ051_03140 [UQR37213.1]
  LQ051_06005 [UQR37733.1]
  LQ051_07105 [UQR35627.1]
GHnc
  LQ051_02560 [UQR37109.1]
GT1
  LQ051_11075 (fragment) [UQR36349.1]
GT2
  LQ051_03955 [UQR37368.1]
  LQ051_11295 [UQR36389.1]
  LQ051_08010 [UQR35798.1]
  LQ051_03860 [UQR37349.1]
  LQ051_03970 [UQR37371.1]
  LQ051_01110 [UQR36849.1]
  LQ051_07845 [UQR35768.1]
  LQ051_02685 [UQR37133.1]
  LQ051_11010 [UQR36339.1]
  LQ051_11315 [UQR36392.1]
  LQ051_03930 [UQR37363.1]
  LQ051_11060 [UQR36346.1]
  LQ051_03870 [UQR37351.1]
GT2+GT2
  LQ051_03920 [UQR37361.1]
GT4
  LQ051_01120 [UQR36851.1]
  LQ051_01100 (fragment) [UQR36847.1]
  LQ051_04185 [UQR37409.1]
  LQ051_01095 (fragment) [UQR36846.1]
  LQ051_04180 [UQR37408.1]
  LQ051_08635 [UQR35905.1]
GT8
  LQ051_06110 [UQR37749.1]
  LQ051_06115 [UQR37750.1]
GT28
  LQ051_03685 (MurG) [UQR37316.1]
GT32
  LQ051_11070 [UQR36348.1]
GT51
  LQ051_10895 [UQR36319.1]
  LQ051_08795 [UQR35931.1]
  LQ051_06985 [UQR35604.1]
GT119
  LQ051_07435 [UQR35689.1]
  LQ051_02710 [UQR37137.1]
  LQ051_04745 [UQR37498.1]
GTnc
  LQ051_11080 (fragment) [UQR36350.1]
  LQ051_03865 [UQR37350.1]
CE4
  LQ051_02070 [UQR37027.1]
CE9
  LQ051_05350 (NagA) [UQR37609.1]
AA10
  LQ051_04095 [UQR37395.1]
  LQ051_10035 [UQR36156.1]
  LQ051_10040 [UQR36157.1]
CBM5
  LQ051_09625 [UQR36083.1]
CBM16
  LQ051_05525 [UQR37642.1]
CBM32+PL8
  LQ051_04140 [UQR37402.1]
CBM34+GH13
  LQ051_06350 [UQR35487.1]
CBM50
  LQ051_10500 [UQR36246.1]
  LQ051_07300 [UQR35664.1]
  LQ051_04900 [UQR37527.1]
  LQ051_05320 [UQR37604.1]